Gibberellin biosynthesis II (early C-3 hydroxylation)

Organism: Fragaria vesca
Source: Plant Reactome R-FVE-1119377; GO: gibberellin biosynthetic process (GO:0009686)

Inferred computationally, by protein orthology, from the curated rice pathway; names of forms and residue numbers follow that pathway's proteins.

Parent pathway: Hormone signaling, transport, and metabolism

Steps in order:

(1) GA14+O2+alpha-ketoglutarate->GA37+CO2+succinate
Inputs: GA14 + O2 + 2OG
Outputs: GA37 + CO2 + SUCCA
Location: cytosol
Where:
  GA14 = gibberellin A14
  2OG = 2-oxoglutarate(2-)
  GA37 = gibberellin A37
  SUCCA = succinate(2-)
Next: step 2

(2) GA37+alpha-ketoglutarate+O2->GA36+succinate+CO2+H2O
Inputs: GA37 + 2OG + O2
Outputs: GA36 + SUCCA + CO2 + H2O
Location: cytosol
Where:
  GA36 = gibberellin A36
Next: step 3

(3) GA36+O2+alpha-ketoglutarate->GA4+succinate+CO2
Inputs: GA36 + O2 + 2OG
Outputs: GA4 + SUCCA + CO2
Location: cytosol
Where:
  GA4 = gibberellin A4